Organism: Azoarcus indigens. Proteins placed by automatic annotation (unreviewed entries).

Sub-pathway: lipid IV(A) from (3R)-3-hydroxytetradecanoyl-[acyl-carrier-protein] and UDP-N-acetyl-alpha-D-glucosamine
Step 1 of 6: acyl-[acyl-carrier-protein]--UDP-N-acetylglucosamine O-acyltransferase (EC 2.3.1.129). Genes: lpxA (C7389_13035, A0A4R6DKY1)
  a (3R)-hydroxyacyl-[ACP] + UDP-N-acetyl-alpha-D-glucosamine = a UDP-3-O-[(3R)-3-hydroxyacyl]-N-acetyl-alpha-D-glucosamine + holo-[ACP] [RHEA:67812]
Step 2 of 6: UDP-3-O-acyl-N-acetylglucosamine deacetylase (EC 3.5.1.108). Genes: lpxC (C7389_109166, A0A4R6DYQ6)
  a UDP-3-O-[(3R)-3-hydroxyacyl]-N-acetyl-alpha-D-glucosamine + H2O = a UDP-3-O-[(3R)-3-hydroxyacyl]-alpha-D-glucosamine + acetate [RHEA:67816]
Step 4 of 6: UDP-2,3-diacylglucosamine diphosphatase (EC 3.6.1.54). Genes: lpxH (C7389_112122, A0A4R6DVQ6)
  UDP-2-N,3-O-bis[(3R)-3-hydroxytetradecanoyl]-alpha-D-glucosamine + H2O = 2-N,3-O-bis[(3R)-3-hydroxytetradecanoyl]-alpha-D-glucosaminyl 1-phosphate + UMP + 2 H(+) [RHEA:25213]
Step 6 of 6: tetraacyldisaccharide 4'-kinase (EC 2.7.1.130). Genes: lpxK (C7389_102137, A0A4V3BP65)
  a lipid A disaccharide + ATP = a lipid IVA + ADP + H(+) [RHEA:67840]

Pathway: lipid IV(A) biosynthesis (glycolipid biosynthesis) in Azoarcus indigens.
